DTTP biosynthesis in Pseudomethylobacillus aquaticus

Class: Pyrimidine metabolism. Proteins placed by automatic annotation (unreviewed entries).

Member: thymidylate synthase (EC 2.1.1.45). Genes: thyA (ED236_10815, A0A3N0UXS3)
  dUMP + (6R)-5,10-methylene-5,6,7,8-tetrahydrofolate = 7,8-dihydrofolate + dTMP [RHEA:12104]
